N-acetylneuraminate metabolism in Atractosteus spatula

Class: Amino-sugar metabolism. Proteins placed by automatic annotation (unreviewed entries).

Member: N-acylneuraminate cytidylyltransferase (EC 2.7.7.43). Genes: Cmas (GTO95_0007900, A0A8J7NDG2)
  an N-acylneuraminate + CTP = a CMP-N-acyl-beta-neuraminate + diphosphate [RHEA:11344]
